Folate biosynthesis in Burkholderia multivorans (strain ATCC 17616 / 249)
Subsystem of Path2Models BMID000000140961, a genome-scale metabolic model of Burkholderia multivorans (strain ATCC 17616 / 249). It holds 27 reactions and 29 genes.
The model assigns no subsystems; reactions are grouped by the KEGG pathway of their KEGG reaction, so a group may be only a fragment of its pathway. Arrows are two-way because the pipeline did not curate directions.

1. dihydrofolate:NAD+ oxidoreductase, EC 1.5.1.3
   H(+) + NADH(2-) + folate ⇌ dihydrofolate(2-) + NAD(+)  (intracellular)
   Genes: Bmul_2221

2. 5,6,7,8-tetrahydrofolate:NAD+ oxidoreductase, EC 1.5.1.3
   H(+) + NADH(2-) + dihydrofolate(2-) ⇌ (6S)-5,6,7,8-tetrahydrofolate + NAD(+)  (intracellular)
   Genes: Bmul_2221

3. 5,6,7,8-tetrahydrofolate:NAD+ oxidoreductase, EC 1.5.1.3
   2 H(+) + 2 NADH(2-) + folate ⇌ (6S)-5,6,7,8-tetrahydrofolate + 2 NAD(+)  (intracellular)
   Genes: Bmul_2221

4. 5,6,7,8-tetrahydrofolate:NADP+ oxidoreductase, EC 1.5.1.3
   H(+) + dihydrofolate(2-) + NADPH ⇌ NADP(+) + (6S)-5,6,7,8-tetrahydrofolate  (intracellular)
   Genes: Bmul_2221 or MetaCyc_GIYO_1018_MONOMER

5. dihydrofolate:NADP+ oxidoreductase, EC 1.5.1.3
   H(+) + NADPH + folate ⇌ dihydrofolate(2-) + NADP(+)  (intracellular)
   Genes: Bmul_2221

6. 7,8-dihydropteroate:L-glutamate ligase (ADP-forming), EC 6.3.2.12, 6.3.2.17
   H(+) + dihydrofolate(2-) + ADP + phosphate ⇌ ATP + L-glutamate + 7,8-dihydropteroate  (intracellular)
   Genes: Bmul_4618 or MetaCyc_GIYO_3890_MONOMER

7. 2-amino-4-hydroxy-6-hydroxymethyl-7,8-dihydropteridine-diphosphate:4-aminobenzoate 2-amino-4-hydroxydihydropteridine-6-methenyltransferase, EC 2.5.1.15
   2-Amino-4-hydroxy-6-hydroxymethyl-7,8-dihydropteridine diphosphate + 4-aminobenzoate ⇌ diphosphate(3-) + 7,8-dihydropteroate  (intracellular)
   Genes: Bmul_2022 or MetaCyc_GIYO_1221_MONOMER

8. 2-amino-4-hydroxy-6-hydroxymethyl-7,8-dihydropteridine:4-aminobenzoate 2-amino-4-hydroxydihydropteridine-6-methenyltransferase, EC 2.5.1.15
   H2O + 7,8-dihydropteroate ⇌ 4-aminobenzoate + 2-amino-6-(hydroxymethyl)-7,8-dihydropteridin-4-ol  (intracellular)
   Genes: Bmul_2022

9. ATP:2-amino-4-hydroxy-6-hydroxymethyl-7,8-dihydropteridine 6'-pyrophosphotransferase, EC 2.7.6.3
   H(+) + 2-Amino-4-hydroxy-6-hydroxymethyl-7,8-dihydropteridine diphosphate + AMP ⇌ ATP + 2-amino-6-(hydroxymethyl)-7,8-dihydropteridin-4-ol  (intracellular)
   Genes: Bmul_2628 or MetaCyc_GIYO_610_MONOMER

10. 2-amino-4-hydroxy-6-(D-erythro-1,2,3-trihydroxypropyl)-7,8-dihydropteridine glycolaldehyde-lyase, EC 4.1.2.25
   7,8-dihydroneopterin ⇌ glycolaldehyde + 2-amino-6-(hydroxymethyl)-7,8-dihydropteridin-4-ol  (intracellular)
   Genes: Bmul_2974 or Bmul_3508 or MetaCyc_GIYO_5006_MONOMER or MetaCyc_GIYO_259_MONOMER

11. 4-amino-4-deoxychorismate pyruvate-lyase, EC 4.1.3.38
   H(+) + pyruvate + 4-aminobenzoate ⇌ 4-amino-4-deoxychorismate(1-)  (intracellular)
   Genes: Bmul_2631 or MetaCyc_GIYO_607_MONOMER

12. chorismate:L-glutamine aminotransferase, EC 2.6.1.85
   chorismate(2-) + L-glutamine zwitterion ⇌ 4-amino-4-deoxychorismate(1-) + L-glutamate  (intracellular)
   Genes: Bmul_2631 or MetaCyc_GIYO_245_MONOMER or MetaCyc_GIYO_870_MONOMER or MetaCyc_GIYO_2148_MONOMER or MetaCyc_GIYO_607_MONOMER

13. Tetrahydrofolyl-[Glu](n):L-glutamate gamma-ligase (ADP-forming), EC 6.3.2.17
   Tetrahydrofolyl-[Glu](n) + ATP + L-glutamate ⇌ Tetrahydrofolyl-[Glu](n) + ADP + phosphate  (intracellular)
   Genes: Bmul_4618

14. Tetrahydrofolate:L-glutamate gamma-ligase (ADP-forming), EC 6.3.2.17
   ATP + (6S)-5,6,7,8-tetrahydrofolate + L-glutamate ⇌ a tetrahydrofolate-glutamate + ADP + phosphate  (intracellular)
   Genes: Bmul_4618

15. GTP 8,9-lyase (cyclic pyranopterin monophosphate-forming), EC 4.1.99.18
   H2O + GTP ⇌ diphosphate(3-) + cyclic pyranopterin monophosphate hydrate  (intracellular)
   Genes: Bmul_0660 or Bmul_2194 or Bmul_5397

16. R09395
   cyclic pyranopterin monophosphate hydrate + 2 a sulfur acceptor ⇌ Molybdopterin  (intracellular)
   Genes: Bmul_1422 or Bmul_1423

17. R04638, EC 3.6.1.-, 3.6.1.n4
   H2O + 7,8-dihydroneopterin 3'-triphosphate(4-) ⇌ H(+) + diphosphate(3-) + 7,8-dihydroneopterin 3'-phosphate(2-)  (intracellular)

18. R04621, EC 3.6.1.-
   phosphate + 7,8-dihydroneopterin ⇌ 7,8-dihydroneopterin 3'-phosphate(2-) + H2O  (intracellular)

19. 5,6,7,8-tetrahydrofolate:NADP+ oxidoreductase, EC 1.5.1.3
   2 H(+) + 2 NADPH + folate ⇌ 2 NADP(+) + (6S)-5,6,7,8-tetrahydrofolate  (intracellular)
   Genes: Bmul_2221

20. 7-aminomethyl-7-carbaguanine:NADP+ oxidoreductase, EC 1.7.1.13
   3 H(+) + 7-cyano-7-deazaguanine + 2 NADPH ⇌ 7-ammoniomethyl-7-deazaguanine + 2 NADP(+)  (intracellular)
   Genes: Bmul_0561 or MetaCyc_GIYO_2698_MONOMER

21. GTP 8,9-hydrolase, EC 3.5.4.16
   H(+) + H2O + GTP ⇌ Formamidopyrimidine nucleoside triphosphate  (intracellular)
   Genes: Bmul_5291 or Bmul_5834

22. formamidopyrimidine nucleoside triphosphate amidohydrolase, EC 3.5.4.16
   H2O + Formamidopyrimidine nucleoside triphosphate ⇌ 2 H(+) + formate + triaminopyrimidine triphosphate  (intracellular)
   Genes: Bmul_5291 or Bmul_5834

23. 2,5-Diaminopyrimidine nucleoside triphosphate mutase, EC 3.5.4.16
   H(+) + triaminopyrimidine triphosphate ⇌ 2,5-Diamino-6-(5'-triphosphoryl-3',4'-trihydroxy-2'-oxopentyl)- amino-4-oxopyrimidine  (intracellular)
   Genes: Bmul_5291 or Bmul_5834

24. 2-Amino-4-hydroxy-6-(erythro-1,2,3-trihydroxypropyl) dihydropteridine triphosphate hydrolase, EC 3.5.4.16
   H(+) + H2O + 7,8-dihydroneopterin 3'-triphosphate(4-) ⇌ 2,5-Diamino-6-(5'-triphosphoryl-3',4'-trihydroxy-2'-oxopentyl)- amino-4-oxopyrimidine  (intracellular)
   Genes: Bmul_5291 or Bmul_5834

25. 7-carboxy-7-carbaguanine:ammonia ligase (ADP-forming), EC 6.3.4.20
   H(+) + H2O + 7-cyano-7-deazaguanine + ADP + phosphate ⇌ NH4(+) + ATP + 7-carboxy-7-deazaguanine  (intracellular)
   Genes: Bmul_3116

26. 2-amino-4-hydroxy-6-(erythro-1,2,3-trihydroxypropyl) dihydropteridine triphosphate lyase, EC 4.2.3.12
   H(+) + triphosphate(4-) + 6-pyruvoyl-5,6,7,8-tetrahydropterin ⇌ H(+) + 7,8-dihydroneopterin 3'-triphosphate(4-)  (intracellular)
   Genes: Bmul_3114 or MetaCyc_GIYO_117_MONOMER

27. 7,8-dihydroneopterin 3'-triphosphate acetaldehyde-lyase (6-carboxy-5,6,7,8-tetrahydropterin and triphosphate-forming), EC 4.1.2.50
   H(+) + H2O + 7,8-dihydroneopterin 3'-triphosphate(4-) ⇌ 2 H(+) + 6-carboxy-5,6,7,8-tetrahydropterin + triphosphate(4-) + acetaldehyde  (intracellular)
   Genes: Bmul_3114

Genes: Bmul_2221, MetaCyc_GIYO_1018_MONOMER, Bmul_2631, MetaCyc_GIYO_245_MONOMER, MetaCyc_GIYO_870_MONOMER, MetaCyc_GIYO_2148_MONOMER, MetaCyc_GIYO_607_MONOMER, Bmul_4618, MetaCyc_GIYO_3890_MONOMER, Bmul_2022, MetaCyc_GIYO_1221_MONOMER, Bmul_2628, MetaCyc_GIYO_610_MONOMER, Bmul_2974, Bmul_3508, MetaCyc_GIYO_5006_MONOMER, MetaCyc_GIYO_259_MONOMER, Bmul_5291, Bmul_5834, Bmul_3114, MetaCyc_GIYO_117_MONOMER, Bmul_0660, Bmul_2194, Bmul_5397, Bmul_1422, Bmul_1423, Bmul_3116, Bmul_0561, MetaCyc_GIYO_2698_MONOMER